A KEGG organism pathway
Organism: Echinococcus granulosus (hydatid tapeworm) (Eukaryotes > Animals > other Protostomes > Flatworms)
Genes are placed on KEGG's reference pathway by orthology. The organism may not use every step.
Only part of this genome's gene assignments is listed here.

[Genes]
- EGR_02098: Ubiquitin-conjugating enzyme E2 R1 [K02207; EC 2.3.2.23]
- EGR_00261: 40S ribosomal protein S27a [K02977]
- EGR_06107: Ubiquitin [K02977]
- EGR_02169: S-phase kinase-associated protein [K03094]
- EGR_02171: S-phase kinase-associated protein [K03094]
- EGR_05361: Ubiquitin-like modifier-activating enzyme [K03178; EC 6.2.1.45]
- EGR_08136: Anaphase-promoting complex subunit [K03348]
- EGR_06231: Vacuolar protein sorting-associated protein [K03349]
- EGR_06125: Cell division cycle protein [K03350]
- EGR_06021: Anaphase-promoting complex subunit 4 [K03351]
- EGR_05088: Cell division cycle protein [K03353]
- EGR_04212: Anaphase-promoting complex subunit [K03357]
- EGR_09165: F-box/WD repeat-containing protein [K03362]
- EGR_06054: Cell division cycle protein [K03363]
- EGR_09407: Fizzy-related protein [K03364]
- EGR_00753: RING-box protein [K03868; EC 2.3.2.32]
- EGR_04378: RING-box protein [K03868; EC 2.3.2.32]
- EGR_04583: Cullin-3 [K03869]
- EGR_02636: Cullin-2 [K03870]
- EGR_10345: Transcription elongation factor B polypeptide [K03872]
- EGR_03761: Transcription elongation factor B polypeptide 2 [K03873]
- EGR_00906: Ubiquitin-conjugating enzyme E2 L3 [K04552; EC 2.3.2.23]
- EGR_07045: Ubiquitin-conjugating enzyme E2 J2 [K04554; EC 2.3.2.23]
- EGR_07110: Ubiquitin-conjugating enzyme E2 G2 [K04555; EC 2.3.2.23]
- EGR_05629: E3 ubiquitin-protein ligase parkin [K04556; EC 2.3.2.31]
- EGR_00343: Ubiquitin-conjugating enzyme [K04649; EC 2.3.2.23]
- EGR_02348: E3 ubiquitin-protein ligase CBL [K04707; EC 2.3.2.27]
- EGR_05702: Signal recognition particle protein [K05633; EC 2.3.2.26]
- EGR_09373: Ubiquitin-conjugating enzyme E2 C [K06688; EC 2.3.2.23]
- EGR_08951: Ubiquitin-conjugating enzyme E2 D2 [K06689; EC 2.3.2.23]
- EGR_04595: STIP1y and U box-containing protein [K09561; EC 2.3.2.27]
- EGR_03788: F-box/WD repeat-containing protein [K10260]
- EGR_00710: Kelch-like ECH-associated protein [K10456]
- EGR_01393: Ubiquitin-conjugating enzyme E2 [K10573; EC 2.3.2.23]
- EGR_03030: Ubiquitin-conjugating enzyme E2 [K10573; EC 2.3.2.23]
- EGR_06083: Ubiquitin-conjugating enzyme E2 [K10575; EC 2.3.2.23]
- EGR_01623: Ubiquitin-conjugating enzyme E2 H [K10576; EC 2.3.2.23]
- EGR_02516: SUMO-conjugating enzyme UBC9 [K10577]
- EGR_05250: Ubiquitin-conjugating enzyme E2 N [K10580; EC 2.3.2.23]
- EGR_00999: Ubiquitin-conjugating enzyme E2 [K10583; EC 2.3.2.23]
- EGR_05277: inhibitor of apoptosis (iap) domain family member [K10585; EC 2.3.2.23]
- EGR_08420: Ubiquitin-protein ligase E3B [K10588; EC 2.3.2.26]
- EGR_08548: putative E3 ubiquitin-protein ligase TRIP12 [K10590; EC 2.3.2.26]
- EGR_10270: E3 ubiquitin-protein ligase NEDD4-like protein [K10591; EC 2.3.2.26]
- EGR_05226: E3 ubiquitin-protein ligase hyd [K10593; EC 2.3.2.26]
- EGR_09835: Ubiquitin conjugation factor E4 A [K10596; EC 2.3.2.27]
- EGR_05547: Peptidyl-prolyl cis-trans isomerase-like 2 [K10598; EC 5.2.1.8]
- EGR_04047: Pre-mRNA-processing factor [K10599; EC 2.3.2.27]
- EGR_07051: E3 ubiquitin-protein ligase synoviolin [K10601; EC 2.3.2.27]
- EGR_02524: E3 ubiquitin-protein ligase TRIM37 [K10608; EC 2.3.2.27]
- EGR_00401: Cullin-4A [K10609]
- EGR_05525: DNA damage-binding protein [K10610]
- EGR_02007: Cullin-5 [K10612]
- EGR_02355: putative E3 ubiquitin-protein ligase HERC4 [K10615; EC 2.3.2.26]
- EGR_01484: SUMO-activating enzyme subunit [K10684; EC 6.2.1.45]
- EGR_06411: SUMO-activating enzyme subunit 2 [K10685; EC 6.2.1.45]
- EGR_00111: NEDD8-conjugating enzyme UBE2F [K10687; EC 2.3.2.34]
- EGR_01222: Ubiquitin-like modifier-activating enzyme [K10699; EC 6.2.1.45]
- EGR_02968: Ubiquitin-conjugating enzyme E2 [K20217; EC 2.3.2.23]

This pathway is Ubiquitin mediated proteolysis - Echinococcus granulosus (hydatid tapeworm).
KEGG pathway egl04120
Class: Genetic Information Processing > Folding, sorting and degradation
